Pathway: Selenocompound metabolism - Methylacidiphilum caldifontis
KEGG pathway mcao00450
Organism: Methylacidiphilum caldifontis (Prokaryotes > Bacteria > Verrucomicrobiota > Methylacidiphilum)
Derived from the reference map by orthology, which does not show that the pathway is active here.
Class: Metabolism > Metabolism of other amino acids

## Reactions
  L-Selenocysteine => L-Alanine + Hydrogen selenide. L-Selenocysteine + Reduced acceptor <=> Hydrogen selenide + L-Alanine + Acceptor (R03599, EC 4.4.1.16). Catalysed by cysteine desulfurase / selenocysteine lyase: IT6_07650.
  Selenate => Adenylyl selenate. ATP + Selenate <=> Diphosphate + Adenylyl selenate (R04929, EC 2.7.7.4). Catalysed by bifunctional enzyme CysN/CysC: cysC (IT6_04250); sulfate adenylyltransferase subunit 2: IT6_04245.
  Selenohomocysteine => L-Selenomethionine. Selenohomocysteine + 5-Methyltetrahydropteroyltri-L-glutamate <=> L-Selenomethionine + Tetrahydropteroyltri-L-glutamate (R09365, EC 2.1.1.13, 2.1.1.14). Catalysed by 5-methyltetrahydropteroyltriglutamate--homocysteine methyltransferase: metE (IT6_07505); methionine synthase / methylenetetrahydrofolate reductase (NADH): IT6_09245.
  L-Selenomethionine => Selenomethionyl-tRNA(Met). ATP + L-Selenomethionine + tRNA(Met) <=> AMP + Diphosphate + Selenomethionyl-tRNA(Met) (R04773, EC 6.1.1.10). Catalysed by methionyl-tRNA synthetase: IT6_06790.
  Selenite => Hydrogen selenide. Hydrogen selenide + 3 NADP+ + 3 H2O <=> Selenite + 3 NADPH + 5 H+ (R03596, EC 1.8.1.9). Catalysed by thioredoxin reductase (NADPH): trxB (IT6_01470).
  Methylselenic acid => Methaneselenol. 2 NADPH + 2 H+ + Methylselenic acid <=> 2 NADP+ + 2 H2O + Methaneselenol (R09372, EC 1.8.1.9). Catalysed by thioredoxin reductase (NADPH): trxB.
